A KEGG organism pathway
Organism: Drosophila yakuba (Eukaryotes > Animals > Insects > Diptera)
Genes are placed on KEGG's reference pathway by orthology. The organism may not use every step.

Reaction sequence 1 (genes listed for only part of it):
1) 5-Phospho-alpha-D-ribose 1-diphosphate + L-Glutamine => 5-Phosphoribosylamine. 5-Phosphoribosylamine + Diphosphate + L-Glutamate <=> L-Glutamine + 5-Phospho-alpha-D-ribose 1-diphosphate + H2O (R01072, EC 2.4.2.14). Catalysed by amidophosphoribosyltransferase: Dyak_GE20462, Dyak_GE25762.
2) 5-Phosphoribosylamine => 5'-Phosphoribosylglycinamide. ATP + 5-Phosphoribosylamine + Glycine <=> ADP + Orthophosphate + 5'-Phosphoribosylglycinamide (R04144, EC 6.3.4.13). Catalysed by phosphoribosylamine--glycine ligase / phosphoribosylglycinamide formyltransferase / phosphoribosylformylglycinamidine cyclo-ligase: Dyak_GE18382.
3) 5'-Phosphoribosylglycinamide => 5'-Phosphoribosyl-N-formylglycinamide. 10-Formyltetrahydrofolate + 5'-Phosphoribosylglycinamide <=> Tetrahydrofolate + 5'-Phosphoribosyl-N-formylglycinamide (R04325, EC 2.1.2.2). Catalysed by phosphoribosylamine--glycine ligase / phosphoribosylglycinamide formyltransferase / phosphoribosylformylglycinamidine cyclo-ligase: Dyak_GE18382.
4) 5'-Phosphoribosyl-N-formylglycinamide => 2-(Formamido)-N1-(5'-phosphoribosyl)acetamidine. ATP + 5'-Phosphoribosyl-N-formylglycinamide + L-Glutamine + H2O <=> ADP + Orthophosphate + 2-(Formamido)-N1-(5'-phosphoribosyl)acetamidine + L-Glutamate (R04463, EC 6.3.5.3). Catalysed by phosphoribosylformylglycinamidine synthase: Dyak_GE18953.
5) 2-(Formamido)-N1-(5'-phosphoribosyl)acetamidine => Aminoimidazole ribotide. ATP + 2-(Formamido)-N1-(5'-phosphoribosyl)acetamidine <=> ADP + Orthophosphate + Aminoimidazole ribotide (R04208, EC 6.3.3.1). Catalysed by phosphoribosylamine--glycine ligase / phosphoribosylglycinamide formyltransferase / phosphoribosylformylglycinamidine cyclo-ligase: Dyak_GE18382.
6) Aminoimidazole ribotide => 5-Carboxyamino-1-(5-phospho-D-ribosyl)imidazole. Reaction R07404. No gene is listed for this step.
7) 5-Carboxyamino-1-(5-phospho-D-ribosyl)imidazole <=> 1-(5-Phospho-D-ribosyl)-5-amino-4-imidazolecarboxylate. Reaction R07405. No gene is listed for this step.
* Alternative to steps 6-7: Aminoimidazole ribotide <=> 1-(5-Phospho-D-ribosyl)-5-amino-4-imidazolecarboxylate. 1-(5-Phospho-D-ribosyl)-5-amino-4-imidazolecarboxylate <=> Aminoimidazole ribotide + CO2 (R04209, EC 4.1.1.21). Catalysed by phosphoribosylaminoimidazole carboxylase / phosphoribosylaminoimidazole-succinocarboxamide synthase: Dyak_ade5 (Dyak_GE16201).
8) 1-(5-Phospho-D-ribosyl)-5-amino-4-imidazolecarboxylate <=> 1-(5'-Phosphoribosyl)-5-amino-4-(N-succinocarboxamide)-imidazole. ATP + 1-(5-Phospho-D-ribosyl)-5-amino-4-imidazolecarboxylate + L-Aspartate <=> ADP + Orthophosphate + 1-(5'-Phosphoribosyl)-5-amino-4-(N-succinocarboxamide)-imidazole (R04591, EC 6.3.2.6). Catalysed by phosphoribosylaminoimidazole carboxylase / phosphoribosylaminoimidazole-succinocarboxamide synthase: Dyak_ade5.
9) 1-(5'-Phosphoribosyl)-5-amino-4-(N-succinocarboxamide)-imidazole <=> 1-(5'-Phosphoribosyl)-5-amino-4-imidazolecarboxamide. 1-(5'-Phosphoribosyl)-5-amino-4-(N-succinocarboxamide)-imidazole <=> Fumarate + 1-(5'-Phosphoribosyl)-5-amino-4-imidazolecarboxamide (R04559, EC 4.3.2.2). Catalysed by adenylosuccinate lyase: Dyak_GE26115.
10) 1-(5'-Phosphoribosyl)-5-amino-4-imidazolecarboxamide => 1-(5'-Phosphoribosyl)-5-formamido-4-imidazolecarboxamide. 10-Formyltetrahydrofolate + 1-(5'-Phosphoribosyl)-5-amino-4-imidazolecarboxamide <=> Tetrahydrofolate + 1-(5'-Phosphoribosyl)-5-formamido-4-imidazolecarboxamide (R04560, EC 2.1.2.3). Catalysed by phosphoribosylaminoimidazolecarboxamide formyltransferase / IMP cyclohydrolase: Dyak_GE23527.
11) 1-(5'-Phosphoribosyl)-5-formamido-4-imidazolecarboxamide <=> IMP. IMP + H2O <=> 1-(5'-Phosphoribosyl)-5-formamido-4-imidazolecarboxamide (R01127, EC 3.5.4.10). Catalysed by phosphoribosylaminoimidazolecarboxamide formyltransferase / IMP cyclohydrolase: Dyak_GE23527.

Reaction sequence 2:
1) AMP => IMP. AMP + H2O <=> IMP + Ammonia (R00181, EC 3.5.4.6). Catalysed by AMP deaminase: Dyak_GE16134.
2) IMP => Inosine. IMP + H2O <=> Inosine + Orthophosphate (R01126, EC 3.1.3.5). Catalysed by 5'-nucleotidase: Dyak_GE12827, Dyak_GE15532; 5'-nucleotidase: Dyak_GE11669, Dyak_GE11670.
3) From the substrate of step 1: AMP => Adenosine. AMP + H2O <=> Adenosine + Orthophosphate (R00183, EC 3.1.3.5). Catalysed by 5'-nucleotidase: Dyak_GE12827, Dyak_GE15532; 5'-nucleotidase: Dyak_GE11669, Dyak_GE11670.
4) Adenosine => Inosine. Adenosine + H2O <=> Inosine + Ammonia (R01560, EC 3.5.4.4). Catalysed by adenosine deaminase CECR1: Dyak_GE12299, Dyak_GE22123, Dyak_GE22124, Dyak_GE22125, Dyak_GE24420, Dyak_GE26291.
5) Inosine <=> Hypoxanthine. Inosine + Orthophosphate <=> Hypoxanthine + alpha-D-Ribose 1-phosphate (R01863, EC 2.4.2.1). Catalysed by purine-nucleoside phosphorylase: Dyak_GE11540, Dyak_GE21703.
6) Hypoxanthine => Xanthine. Hypoxanthine + NAD+ + H2O <=> Xanthine + NADH + H+ (R01768, EC 1.17.1.4). Catalysed by xanthine dehydrogenase/oxidase: Dyak_ry (Dyak_GE26236), Dyak_GE26365, Dyak_GE26366, Dyak_GE26367, Dyak_GE26368. Alternatively: Hypoxanthine + Oxygen + H2O <=> Xanthine + Hydrogen peroxide (R01769, EC 1.17.3.2). Catalysed by xanthine dehydrogenase/oxidase: Dyak_ry, Dyak_GE26365, Dyak_GE26366, Dyak_GE26367, Dyak_GE26368.
7) Xanthine => Urate. Xanthine + NAD+ + H2O <=> Urate + NADH + H+ (R02103, EC 1.17.1.4). Catalysed by xanthine dehydrogenase/oxidase: Dyak_ry, Dyak_GE26365, Dyak_GE26366, Dyak_GE26367, Dyak_GE26368. Alternatively: Xanthine + H2O + Oxygen <=> Urate + Hydrogen peroxide (R02107, EC 1.17.3.2). Catalysed by xanthine dehydrogenase/oxidase: Dyak_ry, Dyak_GE26365, Dyak_GE26366, Dyak_GE26367, Dyak_GE26368.

Reaction sequence 3:
1) IMP => N6-(1,2-Dicarboxyethyl)-AMP. GTP + IMP + L-Aspartate <=> GDP + Orthophosphate + N6-(1,2-Dicarboxyethyl)-AMP (R01135, EC 6.3.4.4). Catalysed by adenylosuccinate synthase: Dyak_GE25034.
2) N6-(1,2-Dicarboxyethyl)-AMP => AMP. N6-(1,2-Dicarboxyethyl)-AMP <=> Fumarate + AMP (R01083, EC 4.3.2.2). Catalysed by adenylosuccinate lyase: Dyak_GE26115.
3) AMP <=> ADP. ATP + AMP <=> 2 ADP (R00127, EC 2.7.4.3). Catalysed by adenylate kinase: Dyak_GE14359, Dyak_GE20139, Dyak_GE28978; adenylate kinase: Dyak_GE13438. Alternatively: Nucleoside triphosphate + AMP <=> NDP + ADP (R00333, EC 2.7.4.10). Catalysed by nucleoside-triphosphate--adenylate kinase: Dyak_GE24653.
4) ADP <=> ATP. ATP + NDP <=> ADP + Nucleoside triphosphate (R00331, EC 2.7.4.6). Catalysed by nucleoside-diphosphate kinase: Dyak_GE17148, Dyak_awd (Dyak_GE23305), Dyak_GE23353, Dyak_GE25974.

Reaction sequence 4:
1) IMP => Xanthosine 5'-phosphate. IMP + NAD+ + H2O <=> Xanthosine 5'-phosphate + NADH + H+ (R01130, EC 1.1.1.205). Catalysed by IMP dehydrogenase: Dyak_GE17853.
2) Xanthosine 5'-phosphate => GMP. ATP + Xanthosine 5'-phosphate + Ammonia <=> AMP + Diphosphate + GMP (R01230, EC 6.3.5.2). Catalysed by GMP synthase (glutamine-hydrolysing): Dyak_GE12995. Alternatively: ATP + Xanthosine 5'-phosphate + L-Glutamine + H2O <=> AMP + Diphosphate + GMP + L-Glutamate (R01231, EC 6.3.5.2). Catalysed by GMP synthase (glutamine-hydrolysing): Dyak_GE12995.
3) GMP <=> GDP. ATP + GMP <=> ADP + GDP (R00332, EC 2.7.4.8). Catalysed by guanylate kinase: Dyak_GE21760.
4) GDP <=> GTP. ATP + GDP <=> ADP + GTP (R00330, EC 2.7.4.6). Catalysed by nucleoside-diphosphate kinase: Dyak_GE17148, Dyak_awd, Dyak_GE23353, Dyak_GE25974.

Reaction sequence 5:
1) GMP => Guanosine. GMP + H2O <=> Guanosine + Orthophosphate (R01227, EC 3.1.3.5). Catalysed by 5'-nucleotidase: Dyak_GE12827, Dyak_GE15532; 5'-nucleotidase: Dyak_GE11669, Dyak_GE11670.
2) Guanosine <=> Guanine. Guanosine + Orthophosphate <=> Guanine + alpha-D-Ribose 1-phosphate (R02147, EC 2.4.2.1). Catalysed by purine-nucleoside phosphorylase: Dyak_GE11540, Dyak_GE21703.
3) Guanine => Xanthine. Guanine + H2O <=> Xanthine + Ammonia (R01676, EC 3.5.4.3). Catalysed by guanine deaminase: Dyak_GE25370.
4) Xanthine => Urate. Reaction R02103 (Dyak_ry, Dyak_GE26365, Dyak_GE26366, Dyak_GE26367, Dyak_GE26368), as in step 7 of reaction sequence 2. Alternatively: Reaction R02107 (Dyak_ry, Dyak_GE26365, Dyak_GE26366, Dyak_GE26367, Dyak_GE26368), as in step 7 of reaction sequence 2.

Reaction sequence 6:
1) ADP => dADP. dADP + Thioredoxin disulfide + H2O <=> Thioredoxin + ADP (R02017, EC 1.17.4.1). Catalysed by ribonucleoside-diphosphate reductase subunit M1: Dyak_GE26085; ribonucleoside-diphosphate reductase subunit M2: Dyak_GE13485.
2) dADP <=> dATP. ATP + dADP <=> ADP + dATP (R01137, EC 2.7.4.6). Catalysed by nucleoside-diphosphate kinase: Dyak_GE17148, Dyak_awd, Dyak_GE23353, Dyak_GE25974.
3) New starting compound: GDP => dGDP. dGDP + Thioredoxin disulfide + H2O <=> GDP + Thioredoxin (R02019, EC 1.17.4.1). Catalysed by ribonucleoside-diphosphate reductase subunit M1: Dyak_GE26085; ribonucleoside-diphosphate reductase subunit M2: Dyak_GE13485.
4) dGDP <=> dGTP. ATP + dGDP <=> ADP + dGTP (R01857, EC 2.7.4.6). Catalysed by nucleoside-diphosphate kinase: Dyak_GE17148, Dyak_awd, Dyak_GE23353, Dyak_GE25974.
5) New starting compound: CDP => dCDP. dCDP + Thioredoxin disulfide + H2O <=> Thioredoxin + CDP (R02024, EC 1.17.4.1). Catalysed by ribonucleoside-diphosphate reductase subunit M1: Dyak_GE26085; ribonucleoside-diphosphate reductase subunit M2: Dyak_GE13485.
6) dCDP => dCTP. ATP + dCDP <=> ADP + dCTP (R02326, EC 2.7.4.6). Catalysed by nucleoside-diphosphate kinase: Dyak_GE17148, Dyak_awd, Dyak_GE23353, Dyak_GE25974.
7) New starting compound: UDP => dUDP. dUDP + Thioredoxin disulfide + H2O <=> Thioredoxin + UDP (R02018, EC 1.17.4.1). Catalysed by ribonucleoside-diphosphate reductase subunit M1: Dyak_GE26085; ribonucleoside-diphosphate reductase subunit M2: Dyak_GE13485.
8) dUDP => dUTP. ATP + dUDP <=> ADP + dUTP (R02331, EC 2.7.4.6). Catalysed by nucleoside-diphosphate kinase: Dyak_GE17148, Dyak_awd, Dyak_GE23353, Dyak_GE25974.

Reaction sequence 7 (genes listed for only part of it):
1) Xanthine => Urate. Reaction R02103 (Dyak_ry, Dyak_GE26365, Dyak_GE26366, Dyak_GE26367, Dyak_GE26368), as in step 7 of reaction sequence 2. Alternatively: Reaction R02107 (Dyak_ry, Dyak_GE26365, Dyak_GE26366, Dyak_GE26367, Dyak_GE26368), as in step 7 of reaction sequence 2.
2) Urate => 5-Hydroxyisourate. Urate + Oxygen + H2O <=> 5-Hydroxyisourate + Hydrogen peroxide (R02106, EC 1.7.3.3). Catalysed by urate oxidase: Dyak_GE14614.
3) 5-Hydroxyisourate => 5-Hydroxy-2-oxo-4-ureido-2,5-dihydro-1H-imidazole-5-carboxylate. 5-Hydroxyisourate + H2O <=> 5-Hydroxy-2-oxo-4-ureido-2,5-dihydro-1H-imidazole-5-carboxylate (R06601, EC 3.5.2.17). Catalysed by 5-hydroxyisourate hydrolase: Dyak_GE13067.
4) 5-Hydroxy-2-oxo-4-ureido-2,5-dihydro-1H-imidazole-5-carboxylate => (S)-Allantoin. Reaction R06604. No gene is listed for this step.
5) (S)-Allantoin <=> Allantoate. (S)-Allantoin + H2O <=> Allantoate (R02425, EC 3.5.2.5). Catalysed by allantoinase: Dyak_GE17722.
6) Allantoate <=> Urea. Reaction R02422. No gene is listed for this step.

Further reactions:
* D-Ribose 5-phosphate => 5-Phospho-alpha-D-ribose 1-diphosphate. ATP + D-Ribose 5-phosphate <=> AMP + 5-Phospho-alpha-D-ribose 1-diphosphate (R01049, EC 2.7.6.1). Catalysed by ribose-phosphate pyrophosphokinase: Dyak_GE21218.
* 1-(5'-Phosphoribosyl)-5-amino-4-imidazolecarboxamide <=> 5-Amino-4-imidazolecarboxyamide. 1-(5'-Phosphoribosyl)-5-amino-4-imidazolecarboxamide + Diphosphate <=> 5-Amino-4-imidazolecarboxyamide + 5-Phospho-alpha-D-ribose 1-diphosphate (R04378, EC 2.4.2.7). Catalysed by adenine phosphoribosyltransferase: Dyak_GE20903.
* Adenine <=> Deoxyadenosine. Deoxyadenosine + Orthophosphate <=> Adenine + 2-Deoxy-D-ribose 1-phosphate (R02557, EC 2.4.2.1). Catalysed by purine-nucleoside phosphorylase: Dyak_GE11540, Dyak_GE21703.
* Deoxyadenosine => dAMP. ATP + Deoxyadenosine <=> ADP + dAMP (R02089, EC 2.7.1.145). Catalysed by deoxynucleoside kinase: Dyak_GE25572.
* dAMP <=> dADP. ATP + dAMP <=> ADP + dADP (R01547, EC 2.7.4.3). Catalysed by adenylate kinase: Dyak_GE14359, Dyak_GE20139, Dyak_GE28978; adenylate kinase: Dyak_GE13438.
* dAMP <=> Deoxyadenosine. dAMP + H2O <=> Deoxyadenosine + Orthophosphate (R02088, EC 3.1.3.5). Catalysed by 5'-nucleotidase: Dyak_GE12827, Dyak_GE15532; 5'-nucleotidase: Dyak_GE11669, Dyak_GE11670.
* Deoxyadenosine => Deoxyinosine. Deoxyadenosine + H2O <=> Deoxyinosine + Ammonia (R02556, EC 3.5.4.4). Catalysed by adenosine deaminase CECR1: Dyak_GE12299, Dyak_GE22123, Dyak_GE22124, Dyak_GE22125, Dyak_GE24420, Dyak_GE26291.
* Deoxyinosine <=> Hypoxanthine. Deoxyinosine + Orthophosphate <=> Hypoxanthine + 2-Deoxy-D-ribose 1-phosphate (R02748, EC 2.4.2.1). Catalysed by purine-nucleoside phosphorylase: Dyak_GE11540, Dyak_GE21703.
* Adenine => 8-Hydroxyadenine. Adenine + NAD+ + H2O <=> 8-Hydroxyadenine + NADH + H+ (R12987, EC 1.17.1.4). Catalysed by xanthine dehydrogenase/oxidase: Dyak_ry, Dyak_GE26365, Dyak_GE26366, Dyak_GE26367, Dyak_GE26368.
* 8-Hydroxyadenine => 2,8-Dihydroxyadenine. 8-Hydroxyadenine + NAD+ + H2O <=> 2,8-Dihydroxyadenine + NADH + H+ (R12988, EC 1.17.1.4). Catalysed by xanthine dehydrogenase/oxidase: Dyak_ry, Dyak_GE26365, Dyak_GE26366, Dyak_GE26367, Dyak_GE26368.
* 8-Hydroxyadenine => 2,8-Dihydroxyadenine. 8-Hydroxyadenine + H2O + Oxygen <=> 2,8-Dihydroxyadenine + Hydrogen peroxide (R12990, EC 1.17.3.2). Catalysed by xanthine dehydrogenase/oxidase: Dyak_ry, Dyak_GE26365, Dyak_GE26366, Dyak_GE26367, Dyak_GE26368.
* Adenine => 8-Hydroxyadenine. Adenine + H2O + Oxygen <=> 8-Hydroxyadenine + Hydrogen peroxide (R12989, EC 1.17.3.2). Catalysed by xanthine dehydrogenase/oxidase: Dyak_ry, Dyak_GE26365, Dyak_GE26366, Dyak_GE26367, Dyak_GE26368.
* AMP <=> Adenine. AMP + Diphosphate <=> Adenine + 5-Phospho-alpha-D-ribose 1-diphosphate (R00190, EC 2.4.2.7). Catalysed by adenine phosphoribosyltransferase: Dyak_GE20903.
* Adenosine <=> AMP. ATP + Adenosine <=> ADP + AMP (R00185, EC 2.7.1.20). Catalysed by adenosine kinase: Dyak_GE20080, Dyak_GE24147, Dyak_GE26161.
* Adenosine <=> Adenine. Adenosine + Orthophosphate <=> Adenine + alpha-D-Ribose 1-phosphate (R01561, EC 2.4.2.1). Catalysed by purine-nucleoside phosphorylase: Dyak_GE11540, Dyak_GE21703.
* Xanthosine 5'-phosphate => Xanthosine. Xanthosine 5'-phosphate + H2O <=> Xanthosine + Orthophosphate (R02719, EC 3.1.3.5). Catalysed by 5'-nucleotidase: Dyak_GE12827, Dyak_GE15532; 5'-nucleotidase: Dyak_GE11669, Dyak_GE11670.
* Xanthosine <=> Xanthine. Xanthosine + Orthophosphate <=> Xanthine + alpha-D-Ribose 1-phosphate (R02297, EC 2.4.2.1). Catalysed by purine-nucleoside phosphorylase: Dyak_GE11540, Dyak_GE21703.
* P1,P4-Bis(5'-adenosyl)tetraphosphate => ATP. P1,P4-Bis(5'-adenosyl)tetraphosphate + H2O <=> ATP + AMP (R00184, EC 3.6.1.17). Catalysed by bis(5'-nucleosidyl)-tetraphosphatase: Dyak_GE10149.
* ATP => ADP. ATP + H2O <=> ADP + Orthophosphate (R00086, EC 3.6.1.15). Catalysed by nucleoside-triphosphatase: Dyak_GE22362, Dyak_GE22954.
* ATP => 3',5'-Cyclic AMP. ATP <=> 3',5'-Cyclic AMP + Diphosphate (R00089, EC 4.6.1.1). Catalysed by adenylate cyclase: Dyak_GE18605, Dyak_GE18606, Dyak_GE18607, Dyak_GE18608, Dyak_GE21209, Dyak_GE21212, Dyak_GE21213; adenylate cyclase 1: Dyak_GE16101; adenylate cyclase 2: Dyak_GE19638, Dyak_GE27856; adenylate cyclase 3: Dyak_GE12923; adenylate cyclase 8: Dyak_GE22718; adenylate cyclase 9: Dyak_GE16042.
* 3',5'-Cyclic AMP => AMP. 3',5'-Cyclic AMP + H2O <=> AMP (R00191, EC 3.1.4.17, 3.1.4.53). Catalysed by cAMP-specific phosphodiesterase 4: Dyak_GE16298; dual 3',5'-cyclic-AMP and -GMP phosphodiesterase 11: Dyak_GE12727; calcium/calmodulin-dependent 3',5'-cyclic nucleotide phosphodiesterase: Dyak_GE12654; high affinity cAMP-specific and IBMX-insensitive 3',5'-cyclic phosphodiesterase 8: Dyak_GE14311.
* GDP => GMP. GDP + H2O <=> GMP + Orthophosphate (R00328, EC 3.6.1.6). Catalysed by ectonucleoside triphosphate diphosphohydrolase 5/6: Dyak_GE14979; soluble calcium-activated nucleotidase 1: Dyak_GE26097.
* dGTP => dGMP. dGTP + H2O <=> dGMP + Diphosphate (R01855, EC 3.6.1.-). Catalysed by XTP/dITP diphosphohydrolase: Dyak_GE18710.
* dGMP <=> Deoxyguanosine. dGMP + H2O <=> Deoxyguanosine + Orthophosphate (R01968, EC 3.1.3.5). Catalysed by 5'-nucleotidase: Dyak_GE12827, Dyak_GE15532; 5'-nucleotidase: Dyak_GE11669, Dyak_GE11670.
* Deoxyguanosine <=> dGMP. ATP + Deoxyguanosine <=> ADP + dGMP (R01967, EC 2.7.1.145). Catalysed by deoxynucleoside kinase: Dyak_GE25572.
* dGMP <=> dGDP. ATP + dGMP <=> ADP + dGDP (R02090, EC 2.7.4.8). Catalysed by guanylate kinase: Dyak_GE21760.
* N6-Succino-2-amino-2'-deoxyadenylate => dZMP. N6-Succino-2-amino-2'-deoxyadenylate <=> dZMP + Fumarate (R12851, EC 4.3.2.2). Catalysed by adenylosuccinate lyase: Dyak_GE26115.
* dZMP => dZDP. dZMP + ATP <=> dZDP + ADP (R12852, EC 2.7.4.8). Catalysed by guanylate kinase: Dyak_GE21760.
* dZDP => dZTP. dZDP + ATP <=> dZTP + ADP (R12853, EC 2.7.4.6). Catalysed by nucleoside-diphosphate kinase: Dyak_GE17148, Dyak_awd, Dyak_GE23353, Dyak_GE25974.
* Deoxyguanosine <=> Guanine. Deoxyguanosine + Orthophosphate <=> Guanine + 2-Deoxy-D-ribose 1-phosphate (R01969, EC 2.4.2.1). Catalysed by purine-nucleoside phosphorylase: Dyak_GE11540, Dyak_GE21703.
* Guanosine 3'-diphosphate 5'-triphosphate <=> Guanosine 3',5'-bis(diphosphate). Guanosine 3'-diphosphate 5'-triphosphate + H2O <=> Guanosine 3',5'-bis(diphosphate) + Orthophosphate (R03409, EC 3.6.1.11). Catalysed by exopolyphosphatase: Dyak_GE16244.
* Guanosine 3',5'-bis(diphosphate) <=> GDP. Guanosine 3',5'-bis(diphosphate) + H2O <=> GDP + Diphosphate (R00336, EC 3.1.7.2). Catalysed by guanosine-3',5'-bis(diphosphate) 3'-pyrophosphohydrolase: Dyak_GE10467.
* GTP => 3',5'-Cyclic GMP. GTP <=> 3',5'-Cyclic GMP + Diphosphate (R00434, EC 4.6.1.1, 4.6.1.2). Catalysed by adenylate cyclase: Dyak_GE18605, Dyak_GE18606, Dyak_GE18607, Dyak_GE18608, Dyak_GE21209, Dyak_GE21212, Dyak_GE21213; guanylate cyclase, other: Dyak_GE12966, Dyak_GE22469, Dyak_GE24273, Dyak_GE24401, Dyak_GE24402, Dyak_GE27672; adenylate cyclase 1: Dyak_GE16101; adenylate cyclase 2: Dyak_GE19638, Dyak_GE27856; adenylate cyclase 3: Dyak_GE12923; adenylate cyclase 8: Dyak_GE22718; adenylate cyclase 9: Dyak_GE16042; guanylate cyclase soluble subunit alpha: Dyak_GE23868; guanylate cyclase soluble subunit beta: Dyak_GE10920; guanylate cyclase 2F: Dyak_GE25345; atrial natriuretic peptide receptor 1: Dyak_GE13756, Dyak_GE26352.
* 3',5'-Cyclic GMP => GMP. 3',5'-Cyclic GMP + H2O <=> GMP (R01234, EC 3.1.4.17, 3.1.4.35). Catalysed by dual 3',5'-cyclic-AMP and -GMP phosphodiesterase 11: Dyak_GE12727; calcium/calmodulin-dependent 3',5'-cyclic nucleotide phosphodiesterase: Dyak_GE12654; retinal rod rhodopsin-sensitive cGMP 3',5'-cyclic phosphodiesterase subunit delta: Dyak_GE10828; high affinity cGMP-specific 3',5'-cyclic phosphodiesterase 9: Dyak_GE16198; cGMP-specific 3',5'-cyclic phosphodiesterase, invertebrate: Dyak_GE26445.
* GTP => P1,P4-Bis(5'-guanosyl) tetraphosphate. P1,P4-Bis(5'-guanosyl) tetraphosphate + H2O <=> GTP + GMP (R01232, EC 3.6.1.17). Catalysed by bis(5'-nucleosidyl)-tetraphosphatase: Dyak_GE10149.
* IDP <=> ITP. ATP + IDP <=> ADP + ITP (R00722, EC 2.7.4.6). Catalysed by nucleoside-diphosphate kinase: Dyak_GE17148, Dyak_awd, Dyak_GE23353, Dyak_GE25974.
* ITP => IMP. ITP + H2O <=> IMP + Diphosphate (R00720, EC 3.6.1.66). Catalysed by XTP/dITP diphosphohydrolase: Dyak_GE18710.
* IDP => IMP. IDP + H2O <=> IMP + Orthophosphate (R00961, EC 3.6.1.6). Catalysed by ectonucleoside triphosphate diphosphohydrolase 5/6: Dyak_GE14979; soluble calcium-activated nucleotidase 1: Dyak_GE26097.
* ADP-ribose => D-Ribose 5-phosphate. ADP-ribose + H2O <=> AMP + D-Ribose 5-phosphate (R01054, EC 3.6.1.13). Catalysed by ADP-ribose diphosphatase: Dyak_GE22206.
* alpha-D-Ribose 1-phosphate <=> D-Ribose 5-phosphate (R01057, EC 5.4.2.2, 5.4.2.7). Catalysed by phosphoglucomutase: Dyak_GE22565, Dyak_Pgm (Dyak_GE22586); phosphoglucomutase / phosphopentomutase: Dyak_GE12285.
* P1,P4-Bis(5'-xanthosyl) tetraphosphate => XTP. P1,P4-Bis(5'-xanthosyl) tetraphosphate + H2O <=> XTP + Xanthosine 5'-phosphate (R02805, EC 3.6.1.17). Catalysed by bis(5'-nucleosidyl)-tetraphosphatase: Dyak_GE10149.
* XTP => Xanthosine 5'-phosphate. XTP + H2O <=> Xanthosine 5'-phosphate + Diphosphate (R02720, EC 3.6.1.66). Catalysed by XTP/dITP diphosphohydrolase: Dyak_GE18710.
* dIDP <=> dITP. ATP + dIDP <=> ADP + dITP (R03530, EC 2.7.4.6). Catalysed by nucleoside-diphosphate kinase: Dyak_GE17148, Dyak_awd, Dyak_GE23353, Dyak_GE25974.
* dITP => 2'-Deoxyinosine 5'-phosphate. dITP + H2O <=> 2'-Deoxyinosine 5'-phosphate + Diphosphate (R03531, EC 3.6.1.66). Catalysed by XTP/dITP diphosphohydrolase: Dyak_GE18710.
* Sulfate => Adenylyl sulfate. ATP + Sulfate <=> Diphosphate + Adenylyl sulfate (R00529, EC 2.7.7.4). Catalysed by 3'-phosphoadenosine 5'-phosphosulfate synthase: Dyak_GE19629.
* Adenylyl sulfate => 3'-Phosphoadenylyl sulfate. ATP + Adenylyl sulfate <=> ADP + 3'-Phosphoadenylyl sulfate (R00509, EC 2.7.1.25). Catalysed by 3'-phosphoadenosine 5'-phosphosulfate synthase: Dyak_GE19629.

Name of this pathway: Purine metabolism - Drosophila yakuba
KEGG pathway dya00230
Class: Metabolism > Nucleotide metabolism

Modules complete in this genome:
* De novo purine biosynthesis, PRPP + glutamine => IMP (M00048)
* Adenine ribonucleotide biosynthesis, IMP => ADP,ATP (M00049)
* Guanine ribonucleotide biosynthesis, IMP => GDP,GTP (M00050)
* Deoxyribonucleotide biosynthesis, ADP/GDP/CDP/UDP => dATP/dGTP/dCTP/dUTP (M00053)
* PRPP biosynthesis, ribose-5P => PRPP (M00005)
* Guanine ribonucleotide degradation, GMP => Urate (M00959)
* Adenine ribonucleotide degradation, AMP => Urate (M00958)
